Organism: Miniimonas arenae. Proteins placed by automatic annotation (unreviewed entries).

Member: purine-nucleoside phosphorylase (EC 2.4.2.1). Genes: FH969_11040 (A0A5C5BAI6), FH969_07270 (A0A5C5BBC0)
  a purine 2'-deoxy-D-ribonucleoside + phosphate = a purine nucleobase + 2-deoxy-alpha-D-ribose 1-phosphate [RHEA:36431]

Pathway: purine nucleoside salvage (purine metabolism) in Miniimonas arenae.
